L-valine biosynthesis in Pontibacillus yanchengensis Y32

Class: Amino-acid biosynthesis. Proteins placed by automatic annotation (unreviewed entries).

Sub-pathway: L-valine from pyruvate
Step 1 of 4: acetolactate synthase (EC 2.2.1.6). Genes: N782_10460 (A0A0A2TAC3), N782_10455 (A0A0A2TF97)
  2 pyruvate + H(+) = (2S)-2-acetolactate + CO2 [RHEA:25249]
Step 2 of 4: ketol-acid reductoisomerase (NADP(+)) (EC 1.1.1.86); ketol-acid reductoisomerase [NAD(P)(+)] (EC 1.1.1.383). Genes: ilvC (N782_10450, A0A0A2TU48)
  (2R)-2,3-dihydroxy-3-methylbutanoate + NADP(+) = (2S)-2-acetolactate + NADPH + H(+) [RHEA:22068]
  (2R,3R)-2,3-dihydroxy-3-methylpentanoate + NADP(+) = (S)-2-ethyl-2-hydroxy-3-oxobutanoate + NADPH + H(+) [RHEA:13493]
Step 3 of 4: dihydroxy-acid dehydratase (EC 4.2.1.9). Genes: ilvD (N782_14415, A0A0A2TRW2)
  (2R)-2,3-dihydroxy-3-methylbutanoate = 3-methyl-2-oxobutanoate + H2O [RHEA:24809]
  (2R,3R)-2,3-dihydroxy-3-methylpentanoate = (S)-3-methyl-2-oxopentanoate + H2O [RHEA:27694]
Step 4 of 4: branched-chain-amino-acid transaminase (EC 2.6.1.42). Genes: N782_15290 (A0A0A2TFI5)
  L-isoleucine + 2-oxoglutarate = (S)-3-methyl-2-oxopentanoate + L-glutamate [RHEA:24801]
  L-valine + 2-oxoglutarate = 3-methyl-2-oxobutanoate + L-glutamate [RHEA:24813]
  L-leucine + 2-oxoglutarate = 4-methyl-2-oxopentanoate + L-glutamate [RHEA:18321]
Step 4 of 4: branched-chain-amino-acid transaminase (EC 2.6.1.42). Genes: ilvE (N782_10465, A0A0A2TED2)
  L-valine + 2-oxoglutarate = 3-methyl-2-oxobutanoate + L-glutamate [RHEA:24813]
  L-isoleucine + 2-oxoglutarate = (S)-3-methyl-2-oxopentanoate + L-glutamate [RHEA:24801]
  L-leucine + 2-oxoglutarate = 4-methyl-2-oxopentanoate + L-glutamate [RHEA:18321]
